Protoporphyrin-IX biosynthesis in Homarus americanus

Class: Porphyrin-containing compound metabolism. Proteins placed by automatic annotation (unreviewed entries).

Sub-pathway: 5-aminolevulinate from glycine
Step 1 of 1: 5-aminolevulinate synthase (EC 2.3.1.37). Genes: ALAS2-L (Hamer_G005257, A0A8J5MXF9)
  succinyl-CoA + glycine + H(+) = 5-aminolevulinate + CO2 + CoA [RHEA:12921]

Sub-pathway: coproporphyrinogen-III from 5-aminolevulinate
Step 1 of 4: porphobilinogen synthase (EC 4.2.1.24). Genes: Alad-L (Hamer_G013408, A0A8J5K615)
  2 5-aminolevulinate = porphobilinogen + 2 H2O + H(+) [RHEA:24064]

Sub-pathway: protoporphyrin-IX from protoporphyrinogen-IX
Step 1 of 1: protoporphyrinogen oxidase (EC 1.3.3.4). Genes: Ppox-L2 (Hamer_G028095, A0A8J5J8U7), Ppox-L1 (Hamer_G014272, A0A8J5JU01)
  protoporphyrinogen IX + 3 O2 = protoporphyrin IX + 3 H2O2 [RHEA:25576]

Not placed at a step:
Other members. Genes: Coprox-L (Hamer_G002103, A0A8J5JX00)
